CTP biosynthesis via de novo pathway in Kangiella geojedonensis

Class: Pyrimidine metabolism. Proteins placed by automatic annotation (unreviewed entries).

Sub-pathway: UDP from UMP (UMPK route)
Step 1 of 1: UMP kinase (EC 2.7.4.22). Genes: pyrH (TQ33_1590, A0A0F6TRL7)
  UMP + ATP = UDP + ADP [RHEA:24400]

Sub-pathway: CTP from UDP
Step 2 of 2: CTP synthase (glutamine hydrolyzing) (EC 6.3.4.2). Genes: pyrG (TQ33_1473, A0A0F6TQW5)
  UTP + L-glutamine + ATP + H2O = CTP + L-glutamate + ADP + phosphate + 2 H(+) [RHEA:26426]
  L-glutamine + H2O = L-glutamate + NH4(+) [RHEA:15889]
  UTP + NH4(+) + ATP = CTP + ADP + phosphate + 2 H(+) [RHEA:16597]
